Organism: Flavobacterium xanthum. Proteins placed by automatic annotation (unreviewed entries).

Sub-pathway: dUMP from dCTP (dUTP route)
Step 2 of 2: dUTP diphosphatase (EC 3.6.1.23). Genes: dut (SAMN05443669_103531, A0A1M7IM82)
  dUTP + H2O = dUMP + diphosphate + H(+) [RHEA:10248]

Pathway: dUMP biosynthesis (pyrimidine metabolism) in Flavobacterium xanthum.
